One subsystem of AGORA2 Coprobacter fastidiosus NSB1, a genome-scale metabolic model of Coprobacter fastidiosus NSB1, version 2.01: 15 reactions and 10 genes.

reaction | equation | compartment | EC | gene rule | PMID
L-aspartate oxidase | L-aspartate + Water + O2 → Hydrogen peroxide + Ammonium + Oxaloacetate | cytosol | 1.4.3.16 | NSB1T_RS17765 | -
L-aspartate oxidase | L-aspartate + Fumarate → proton + Iminoaspartate + Succinate | cytosol | 1.4.3.16 | - | -
quinolinate synthase | Dihydroxyacetone phosphate + Iminoaspartate → 2 Water + hydrogenphosphate + quinolinate(2-) | cytosol | 4.1.99.- | NSB1T_RS17800 | -
Nicotinate-Nucleotide Diphosphorylase (Carboxylating) | 2 proton + 5-Phospho-alpha-D-ribose 1-diphosphate + quinolinate(2-) → Carbon dioxide + Nicotinate D-ribonucleotide + Diphosphate | cytosol | 2.4.2.19 | NSB1T_RS21065 | -
Nicotinate-Nucleotide Adenylyltransferase | ATP + proton + Nicotinate D-ribonucleotide → Deamino-NAD+ + Diphosphate | cytosol | 2.7.7.1, 2.7.7.18 | NSB1T_RS15980 | -
NAD synthase (nh3) | ATP + Deamino-NAD+ + Ammonium → AMP + proton + Nicotinamide adenine dinucleotide + Diphosphate | cytosol | 6.3.1.5, 6.3.5.1 | NSB1T_RS19450 | -
NAD Synthase (Glutamine-Hydrolysing) | ATP + Deamino-NAD+ + L-glutamine + Water → AMP + L-glutamate + proton + Nicotinamide adenine dinucleotide + Diphosphate | cytosol | 6.3.5.1 | NSB1T_RS19450 | -
Nicotinate-nucleotide dimethylbenzimidazole phosphoribosyltransferase | 5,6-Dimethylbenzimidazole + Nicotinate D-ribonucleotide → N1-(5-Phospho-alpha-D-ribosyl)-5,6-dimethylbenzimidazole + proton + Nicotinate | cytosol | 2.4.2.21 | - | -
NAPRTase | proton + Nicotinate + 5-Phospho-alpha-D-ribose 1-diphosphate → Nicotinate D-ribonucleotide + Diphosphate | cytosol | 2.4.2.11 | - | -
Nicotinate D-Ribonucleotide Phosphohydrolase | Water + Nicotinate D-ribonucleotide → Nicotinate D-ribonucleoside + hydrogenphosphate | cytosol | 3.1.3.-, 3.1.3.5 | NSB1T_RS27775 or NSB1T_RS27770 | -
nucleotide phosphatase | proton + Nicotinate + alpha-D-Ribose 1-phosphate ⇌ Nicotinate D-ribonucleoside + hydrogenphosphate | cytosol | 2.4.2.1 | NSB1T_RS19920 or NSB1T_RS23310 | -
L-aspartate oxidase | L-aspartate + O2 → Hydrogen peroxide + proton + Iminoaspartate | cytosol | 1.4.3.16 | NSB1T_RS17765 | -
NAD Kinase | ATP + Nicotinamide adenine dinucleotide → ADP + proton + Nicotinamide adenine dinucleotide phosphate | cytosol | 2.7.1.23 | NSB1T_RS20795 | -
NAD kinase (dTTP) | dTTP + Nicotinamide adenine dinucleotide → dTDP + proton + Nicotinamide adenine dinucleotide phosphate | cytosol | 2.7.1.23 | NSB1T_RS20795 | -
Purine-Nucleoside Phosphorylase | hydrogenphosphate + N-Ribosylnicotinamide ⇌ proton + Nicotinamide + alpha-D-Ribose 1-phosphate | cytosol | 2.4.2.-, 2.4.2.1 | NSB1T_RS19920 or NSB1T_RS23310 | -

Subsystem: NAD metabolism